Myo-inositol biosynthesis in Henningerozyma blattae CBS 6284

Class: Polyol metabolism. Proteins placed by automatic annotation (unreviewed entries).

Sub-pathway: myo-inositol from D-glucose 6-phosphate
Step 1 of 2: inositol-3-phosphate synthase (EC 5.5.1.4). Genes: TBLA0C02070 (TBLA_0C02070, I2H0W7)
  D-glucose 6-phosphate = 1D-myo-inositol 3-phosphate [RHEA:10716]
Step 2 of 2: inositol-phosphate phosphatase (EC 3.1.3.25). Genes: TBLA0A10280 (TBLA_0A10280, I2GXF4), TBLA0A10330 (TBLA_0A10330, I2GXF9)
  a myo-inositol phosphate + H2O = myo-inositol + phosphate [RHEA:24056]
